Phenylalanine, tyrosine and tryptophan biosynthesis - Janibacter terrae
KEGG pathway jtr00400
Organism: Janibacter terrae (Prokaryotes > Bacteria > Actinomycetota > Janibacter)
The steps and any description are KEGG's general ones. This genome's genes are matched to them by orthology.
Only part of this genome's gene assignments is listed here.
Class: Metabolism > Amino acid metabolism

Reactions
  2-Dehydro-3-deoxy-D-arabino-heptonate 7-phosphate => 3-Dehydroquinate. 2-Dehydro-3-deoxy-D-arabino-heptonate 7-phosphate <=> 3-Dehydroquinate + Orthophosphate (R03083, EC 4.2.3.4). Catalysed by 3-dehydroquinate synthase: aroB (V3C34_11890).
  3-Dehydroquinate <=> 3-Dehydroshikimate. 3-Dehydroquinate <=> 3-Dehydroshikimate + H2O (R03084, EC 4.2.1.10). Catalysed by 3-dehydroquinate dehydratase II: aroQ (V3C34_17375).
  Shikimate 3-phosphate <=> 5-O-(1-Carboxyvinyl)-3-phosphoshikimate. Phosphoenolpyruvate + Shikimate 3-phosphate <=> Orthophosphate + 5-O-(1-Carboxyvinyl)-3-phosphoshikimate (R03460, EC 2.5.1.19). Catalysed by 3-phosphoshikimate 1-carboxyvinyltransferase: aroA (V3C34_06875).
  5-O-(1-Carboxyvinyl)-3-phosphoshikimate => Chorismate. 5-O-(1-Carboxyvinyl)-3-phosphoshikimate <=> Chorismate + Orthophosphate (R01714, EC 4.2.3.5). Catalysed by chorismate synthase: aroC (V3C34_11900).
  N-(5-Phospho-D-ribosyl)anthranilate <=> 1-(2-Carboxyphenylamino)-1-deoxy-D-ribulose 5-phosphate (R03509, EC 5.3.1.24). Catalysed by phosphoribosyl isomerase A: priA (V3C34_12140).
  1-(2-Carboxyphenylamino)-1-deoxy-D-ribulose 5-phosphate <=> Indoleglycerol phosphate. 1-(2-Carboxyphenylamino)-1-deoxy-D-ribulose 5-phosphate <=> Indoleglycerol phosphate + CO2 + H2O (R03508, EC 4.1.1.48). Catalysed by indole-3-glycerol phosphate synthase: trpC (V3C34_11680).
  Indoleglycerol phosphate <=> L-Tryptophan. L-Serine + Indoleglycerol phosphate <=> L-Tryptophan + D-Glyceraldehyde 3-phosphate + H2O (R02722, EC 4.2.1.20). Catalysed by tryptophan synthase alpha chain: trpA (V3C34_11670).
  Prephenate => Phenylpyruvate. Prephenate <=> Phenylpyruvate + H2O + CO2 (R01373, EC 4.2.1.51). Catalysed by prephenate dehydratase: pheA (V3C34_02735).
  L-Arogenate => L-Phenylalanine. L-Arogenate <=> L-Phenylalanine + H2O + CO2 (R00691, EC 4.2.1.51). Catalysed by prephenate dehydratase: pheA.
  Indoleglycerol phosphate <=> Indole. Indoleglycerol phosphate <=> Indole + D-Glyceraldehyde 3-phosphate (R02340, EC 4.2.1.20). Catalysed by tryptophan synthase alpha chain: trpA.
  Indole => L-Tryptophan. L-Serine + Indole <=> L-Tryptophan + H2O (R00674, EC 4.2.1.20). Catalysed by tryptophan synthase alpha chain: trpA.
